RNA biosynthesis > RNA polymerase II-dependent transcription > transcription elongation > PAF1C transcription initiation and elongation complex > component CDC73/PHP
Elaeis guineensis, MapMan bin assignment (PLAZA 5.0)

Identifier: 15.3.5.1.5
Parent bin: RNA biosynthesis > RNA polymerase II-dependent transcription > transcription elongation > PAF1C transcription initiation and elongation complex

Genes assigned to this bin (1):
- p5.00_sc00095_p0032
